Clusters of the STRING functional association network
Organism: Monodelphis domestica

Acid phosphatase activity, and Flavin-containing compound biosynthetic process: OCA2, ACP5, GLRX2, FLAD1, F6SW05_MONDO, F6UP37_MONDO, ACP1, RFK, ACP7, ACP2
Riboflavin metabolism: ACP5, FLAD1, ACP1, RFK, ACP2
G2/M DNA replication checkpoint, and M-phase inducer phosphatase: PLK1, CCNB2, CCNB3, WEE2, CDC25A, CDK1, CCNB1, CDC25C, PLK3, WEE1
Mixed, incl. Polyamine metabolic process, and CD99 antigen-like protein 2: AOC1, OAZ1, NOXRED1, TMED8, AZIN1, CRYM, SAT1, ST6GALNAC2, PAOX, RNF122, ACY1, ODC1, SMOX, F6VBW3_MONDO, F6Y6I2_MONDO, SATL1, L3HYPDH, OAZ2, CD99, LOC100032457, STARD4, FGD4, PBLD, CD99L2, HNMT, FAM234A, ENSMODP00000056759, SAT2
Putrescine metabolic process, and Ornithine decarboxylase antizyme: AOC1, OAZ1, AZIN1, SAT1, ST6GALNAC2, PAOX, ACY1, ODC1, SMOX, F6VBW3_MONDO, F6Y6I2_MONDO, SATL1, OAZ2, LOC100032457, STARD4, PBLD, HNMT, SAT2
Putrescine metabolic process, and Ornithine decarboxylase antizyme: AOC1, OAZ1, AZIN1, SAT1, ODC1, F6VBW3_MONDO, F6Y6I2_MONDO, SATL1, OAZ2, LOC100032457, HNMT, SAT2
Polyamine acetylation, and Orn/DAP/Arg decarboxylase 2, pyridoxal-phosphate binding site: SAT1, ODC1, F6VBW3_MONDO, SATL1, SAT2
Activation of NIMA Kinases NEK9, NEK6, NEK7, and M-phase inducer phosphatase: PLK1, CCNB3, CDC25A, CDK1, CCNB1
Mixed, incl. CD99 antigen-like protein 2, and pyrroline-5-carboxylate reductase activity: NOXRED1, TMED8, CRYM, RNF122, L3HYPDH, CD99, FGD4, CD99L2, FAM234A, ENSMODP00000056759
CD99 antigen-like protein 2, and Protein FAM234: RNF122, CD99, FGD4, CD99L2, FAM234A
Microbody membrane, and Acyl CoA binding protein: DBI, SCP2, PEX13, ZFAND6, PEX14, TMEM53, PXMP4, SLC25A33, MPV17L2, TMEM135, MPV17L, PEX10, ABCD1, EFCC1, ACBD5, GNPAT, PEX19, AGPS, NMT2, ACBD7, ASPHD2, PEX1, ACBD4, ECH1, PXMP2, EPHX2, GDAP1L1, ATAD1, FAM185A, PEX3, PEX5, ABCD2, SLC25A36, PEX11B, PEX12, PEX16, ACAA1, F7D822_MONDO, PEX6, CPXM1, PEX2, PHYH, PEX7, FIS1, ACBD6, ENSMODP00000049689, SLC25A17, ABCD3, PEX11A, PEX11G, MPV17, PEX26
Microbody membrane, and Acyl CoA binding protein: DBI, SCP2, PEX13, ZFAND6, PEX14, PXMP4, SLC25A33, MPV17L2, TMEM135, MPV17L, PEX10, ABCD1, EFCC1, ACBD5, GNPAT, PEX19, AGPS, PEX1, ACBD4, ECH1, PXMP2, EPHX2, ATAD1, FAM185A, PEX3, PEX5, ABCD2, SLC25A36, PEX11B, PEX12, PEX16, ACAA1, F7D822_MONDO, PEX6, PEX2, PHYH, PEX7, FIS1, ENSMODP00000049689, SLC25A17, ABCD3, PEX11A, PEX11G, MPV17, PEX26
Microbody membrane, and Mpv17/PMP22: SCP2, PEX13, ZFAND6, PEX14, PXMP4, MPV17L2, TMEM135, MPV17L, PEX10, ABCD1, ACBD5, GNPAT, PEX19, AGPS, PEX1, ACBD4, ECH1, PXMP2, EPHX2, ATAD1, FAM185A, PEX3, PEX5, ABCD2, PEX11B, PEX12, PEX16, ACAA1, PEX6, PEX2, PHYH, PEX7, FIS1, SLC25A17, ABCD3, PEX11A, PEX11G, MPV17, PEX26
Class I peroxisomal membrane protein import, and Plasmalogen biosynthesis: SCP2, PEX13, PEX14, PEX10, ABCD1, ACBD5, GNPAT, PEX19, AGPS, ACBD4, ECH1, PXMP2, EPHX2, ATAD1, FAM185A, PEX3, PEX5, ABCD2, PEX11B, PEX12, PEX16, ACAA1, PEX2, PHYH, PEX7, FIS1, SLC25A17, ABCD3, PEX11A, PEX11G
Class I peroxisomal membrane protein import: PEX13, PEX14, ABCD1, PEX19, PXMP2, ATAD1, PEX3, ABCD2, PEX11B, PEX16, FIS1, SLC25A17, ABCD3, PEX11A, PEX11G
Class I peroxisomal membrane protein import: PEX13, PEX14, PEX19, PEX3, PEX11B, PEX16, FIS1, ABCD3, PEX11A, PEX11G
Protein import into peroxisome membrane, and Peroxisomal importomer complex: PEX13, PEX14, PEX19, PEX3, PEX16
Protein import into peroxisome matrix, and Thiolase, N-terminal domain: SCP2, PEX10, EPHX2, FAM185A, PEX5, PEX12, ACAA1, PEX2, PHYH, PEX7
Pex, N-terminal, and Oleic acid binding: SCP2, PEX10, PEX5, PEX12, PEX2
Mpv17/PMP22, and Tim17/Tim22/Tim23/Pmp24 family: PXMP4, MPV17L2, TMEM135, MPV17L, MPV17
Acyl CoA binding protein, and Glycylpeptide N-tetradecanoyltransferase: TMEM53, NMT2, ACBD7, ASPHD2, ACBD6
Claudin, and Positive regulation of blood-brain barrier permeability: TJP3, EPCAM, CLDN2, CLDN7, CLDN25, CLDN16, CLDN11, CLDN9, CLDN19, CLDN18, OCLN, CLDN20, TIAM2, CLDN6, LOC100016275, LOC100016236, CLDN34, CLDN17, CLDN14, LOC103103995, TTC14, CLDN1, FILIP1, ESAM, CLDN10, CLDN5
Claudin: TJP3, CLDN2, CLDN25, CLDN16, CLDN11, CLDN9, CLDN19, OCLN, CLDN6, LOC100016275, LOC100016236, CLDN34, CLDN17, CLDN14, LOC103103995, CLDN1, ESAM, CLDN10, CLDN5
Claudin, conserved site, and Positive regulation of blood-brain barrier permeability: TJP3, CLDN2, CLDN16, CLDN11, CLDN9, CLDN19, OCLN, CLDN6, CLDN17, CLDN14, LOC103103995, CLDN1, ESAM, CLDN5
Calcium-independent cell-cell adhesion via plasma membrane cell-adhesion molecules, and Occludin: CLDN11, CLDN9, OCLN, ESAM, CLDN5
Claudin, conserved site: CLDN16, CLDN19, CLDN17, CLDN14, LOC103103995
O-palmitoyltransferase activity: CPT2, CPT1A, ACADVL, CPT1C, LOC100010920, K7E416_MONDO, CPT1B
Mixed, incl. Cytosolic fatty-acid binding, and alditol:NADP+ 1-oxidoreductase activity: RBP7, S100P, FITM1, PTGR1, F6U1T6_MONDO, FABP5, PTGR2, CRISPLD1, FABP1, STRA6, TTR, R3HDML, FITM2, FABP7, LOC100022478, RBP2, RBP1, AKR1E2, LOC100019460, RBP4, HPGD, ENSMODP00000045715, FABP9, AKR1D1, ENSMODP00000048550, LOC100019538, FABP2, FABP6, DHRSX, ENSMODP00000058808, FABP3, CILP2
Cytosolic fatty-acid binding, and alditol:NADP+ 1-oxidoreductase activity: RBP7, S100P, F6U1T6_MONDO, FABP5, PTGR2, FABP1, STRA6, TTR, FABP7, LOC100022478, RBP2, RBP1, AKR1E2, LOC100019460, RBP4, ENSMODP00000045715, FABP9, AKR1D1, ENSMODP00000048550, LOC100019538, FABP2, FABP6, DHRSX, FABP3
Cytosolic fatty-acid binding, and alditol:NADP+ 1-oxidoreductase activity: S100P, F6U1T6_MONDO, FABP5, PTGR2, FABP1, FABP7, LOC100022478, RBP2, AKR1E2, LOC100019460, ENSMODP00000045715, FABP9, AKR1D1, ENSMODP00000048550, LOC100019538, FABP2, FABP6, DHRSX, FABP3
Cytosolic fatty-acid binding: S100P, FABP5, FABP1, FABP7, LOC100019460, FABP9, LOC100019538, FABP2, FABP6, FABP3
Cytosolic fatty-acid binding: FABP5, FABP1, FABP7, FABP6, FABP3
Ketosteroid monooxygenase activity, and Oxidoreductase, N-terminal domain: F6U1T6_MONDO, PTGR2, LOC100022478, ENSMODP00000045715, AKR1D1
Retinol transmembrane transporter activity, and Transthyretin: RBP7, STRA6, TTR, RBP1, RBP4
Mixed, incl. Triglyceride binding, and Oxidoreductase, N-terminal domain: FITM1, PTGR1, R3HDML, FITM2, HPGD, CILP2
Vitamin B6 metabolic process, and Phosphatase PHOSPHO-type: LACC1, PHOSPHO2, PNPO, ENSMODP00000043315, PDXP, ENSMODP00000052126
Mixed, incl. Cyclin-dependent kinase, regulatory subunit, and Growth hormone secretion: CKS2, CCNG1, CKS1B, CDK16, CCNG2, ENSMODP00000055122
G1 Phase: E2F1, TFDP1, CDKN2D, E2F5, E2F4, CCNE2, CDK3, F6PVW2_MONDO, CCNA1, F7A794_MONDO, RB1, E2F3, E2F2, RBL2, CDKN1A, F6V3Z4_MONDO, CDKN1B, CCND2, TFDP2, RBL1, CDKN2A, CDKN2C, CDKN2B, CDK6, CCND1, ENSMODP00000049418, CCND3, ENSMODP00000053298, CCNE1
E2F-DP heterodimerization region, and Rb C-terminal domain: E2F1, TFDP1, E2F5, E2F4, CCNE2, CDK3, CCNA1, RB1, E2F3, E2F2, RBL2, CDKN1A, F6V3Z4_MONDO, TFDP2, RBL1, CCNE1
Cytochrome P450, E-class, group I, and Steroid hormone biosynthesis: F6S1F1_MONDO, LOC100013114, SRD5A1, CYP19A1, CYP1A1, LOC100031971, UGT8, LOC100012668, CYP2F1, LOC100015520, F7F2M9_MONDO, LOC100018927, F7BVA3_MONDO, CYP2S1, CYP2W1, CYP7A1, F7CPS4_MONDO, LOC100029871, CYP11A1, CYP2E1, F6SQD6_MONDO, F6V1R8_MONDO, F6X7M8_MONDO, HSD17B8, CYP4F22, LOC100011399, F6ZD68_MONDO, HSD17B1, CYP21A2, SOAT1, HSD17B2, CYP27A1, CYP24A1, STS, F7DWE4_MONDO, CYP27B1, F7AZK5_MONDO, F7CLC5_MONDO, LOC100031907, F6TJ06_MONDO, VDR, ENSMODP00000039707, UGT2A1, LOC100023606, CYP2R1, ENSMODP00000043373, LOC100015233, ENSMODP00000045198, LOC100020348, UGT1A6, LOC100023582, HSD17B3, CBR4, CYP26C1, ENSMODP00000054456, CYP2D6, LOC100025250, ENSMODP00000055900
